AGORA2 Bifidobacterium dentium Bd1: Miscellaneous
Organism: Bifidobacterium dentium Bd1
11 reactions and 17 genes.

1. Amide hydrolase
   Amide + H2O <-> R total + Ammonium  (cytosol)
   Genes: WP_012902133.1 or BDP_RS05365

2. cyclic 2,3-diphosphoglycerate synthase
   2,3-bisphosphonato-D-glycerate(5-) + ATP + H+ <-> ADP + Cyclic 2,3-bisphospho-D-glycerate + phosphate  (cytosol)
   Genes: BDP_RS04330 or WP_003840575.1

3. D-Glyceraldehyde 3-phosphate phosphatase
   L-arginine + Glyceraldehyde 3-phosphate <-> H+ + L-N2-(2-Carboxyethyl)arginine + phosphate  (cytosol)
   Genes: WP_003837642.1 or BDP_RS01330

4. Carboxylic Acid Dissociation, EC 4.2.1.1
   CO2 + H2O <-> H+ + Bicarbonate  (cytosol)
   Genes: BDP_RS00110 or WP_012901767.1

5. Peptidylproline Cis-Trans-Isomerase, EC 5.2.1.8
   Peptidylproline-(Omega=0) <-> Peptidylproline-(Omega=180)  (cytosol)
   Genes: WP_003838734.1 or WP_003840606.1

6. alcohol:NAD+ oxidoreductase
   2-Hydroxymethylnaphthalene + NAD+ <-> 2-Naphthaldehyde + H+ + NADH  (cytosol)
   Genes: WP_003837381.1 or WP_003841418.1 or BDP_RS02075 or WP_003839768.1 or BDP_RS06575

7. alcohol:NAD+ oxidoreductase
   1-Hydroxymethylnaphthalene + NAD+ <-> 1-Naphthaldehyde + H+ + NADH  (cytosol)
   Genes: WP_003841418.1 or BDP_RS02075 or WP_003837381.1 or WP_003839768.1 or BDP_RS06575

8. primary_alcohol:NAD+ oxidoreductase
   Primary alcohol + NAD+ <-> Aldehyde + H+ + NADH  (cytosol)
   Genes: WP_003839768.1 or BDP_RS06575 or WP_003841418.1 or BDP_RS02075 or WP_003837381.1

9. [Acetyl-CoA carboxylase] phosphate phosphohydrolase
   [Acetyl-CoA carboxylase] phosphate + H2O <-> [Acetyl-CoA carboxylase] + H+ + phosphate  (cytosol)
   Genes: WP_003838813.1

10. Secondary_alcohol:NAD+ oxidoreductase
   Secondary alcohol + NAD+ <-> H+ + Ketone + NADH  (cytosol)
   Genes: WP_003839768.1 or BDP_RS06575 or WP_003837381.1 or WP_003841418.1 or BDP_RS02075

11. S-Adenosyl-L-methionine:tRNA-uridine 3-(3-amino-3-carboxypropyl)transferase
   tRNA-Uridine + S-Adenosyl-L-methionine <-> 5-Methylthioadenosine + 5 H+ + tRNA 3-(3-amino-3-carboxypropyl)-uridine  (cytosol)
   Genes: BDP_RS06845